Organism: Avicennia marina
Source: MapMan bin assignment (PLAZA 5.0)

Genes assigned to this bin (3):
- MSTRG.20847
- MSTRG.17284
- MSTRG.26347

MapMan bin: Protein modification > phosphorylation > TKL protein kinase superfamily > receptor-like protein kinase (RLCK-IV)
Identifier: 18.4.1.34
Parent bin: Protein modification > phosphorylation > TKL protein kinase superfamily
